Organism: Danio rerio
Source: CellChatDB

Ligand -> receptor pairs (+ joins subunits):
1. efnb1 -> epha4a (cell-cell contact; PMID 15114347)
2. efnb1 -> epha4l (cell-cell contact; PMID 15114347)
3. efnb1 -> ephb1 (cell-cell contact; PMID 15114347)
4. efnb1 -> ephb2b (cell-cell contact; PMID 15114347)
5. efnb1 -> ephb2a (cell-cell contact; PMID 15114347)
6. efnb1 -> ephb3a (cell-cell contact; PMID 15114347)
7. efnb1 -> ephb4b (cell-cell contact; PMID 15114347)
8. efnb2b -> epha4a (cell-cell contact; PMID 15114347)
9. efnb2b -> epha4l (cell-cell contact; PMID 15114347)
10. efnb2a -> epha4a (cell-cell contact; PMID 15114347)
11. efnb2a -> epha4l (cell-cell contact; PMID 15114347)
12. efnb2b -> ephb1 (cell-cell contact; PMID 15114347)
13. efnb2a -> ephb1 (cell-cell contact; PMID 15114347)
14. efnb2b -> ephb2b (cell-cell contact; PMID 15114347)
15. efnb2b -> ephb2a (cell-cell contact; PMID 15114347)
16. efnb2a -> ephb2b (cell-cell contact; PMID 15114347)
17. efnb2a -> ephb2a (cell-cell contact; PMID 15114347)
18. efnb2b -> ephb3a (cell-cell contact; PMID 15114347)
19. efnb2a -> ephb3a (cell-cell contact; PMID 15114347)
20. efnb2b -> ephb4b (cell-cell contact; PMID 15114347)
21. efnb2a -> ephb4b (cell-cell contact; PMID 15114347)
22. efnb3a -> epha4a (cell-cell contact; PMID 15114347)
23. efnb3a -> epha4l (cell-cell contact; PMID 15114347)
24. efnb3b -> epha4a (cell-cell contact; PMID 15114347)
25. efnb3b -> epha4l (cell-cell contact; PMID 15114347)
26. efnb3a -> ephb1 (cell-cell contact; PMID 15114347)
27. efnb3b -> ephb1 (cell-cell contact; PMID 15114347)
28. efnb3a -> ephb2b (cell-cell contact; PMID 15114347)
29. efnb3a -> ephb2a (cell-cell contact; PMID 15114347)
30. efnb3b -> ephb2b (cell-cell contact; PMID 15114347)
31. efnb3b -> ephb2a (cell-cell contact; PMID 15114347)
32. efnb3a -> ephb3a (cell-cell contact; PMID 15114347)
33. efnb3b -> ephb3a (cell-cell contact; PMID 15114347)
34. efnb3a -> ephb4b (cell-cell contact; PMID 15114347)
35. efnb3b -> ephb4b (cell-cell contact; PMID 15114347)

Ligand-side genes: efnb1; efnb2a (Ephrin-B2a); efnb2b; efnb3a; efnb3b
Receptor genes: epha4a (Ephrin type-A receptor 4a (Fragment)); epha4l; ephb1; ephb2a; ephb2b; ephb3a; ephb4b (Ephrin type-B receptor 4b)

Signalling family: EPHB signalling